Organism: Pedobacter chinensis. Proteins placed by automatic annotation (unreviewed entries).

Sub-pathway: IMP from hypoxanthine
Step 1 of 1: hypoxanthine phosphoribosyltransferase (EC 2.4.2.8). Genes: hpt (DU508_05995, A0A369PWV9)
  IMP + diphosphate = hypoxanthine + 5-phospho-alpha-D-ribose 1-diphosphate [RHEA:17973]
  GMP + diphosphate = guanine + 5-phospho-alpha-D-ribose 1-diphosphate [RHEA:25424]

Pathway: IMP biosynthesis via salvage pathway (purine metabolism) in Pedobacter chinensis.
